Organism: Rattus norvegicus (translated from human by orthology)

Regulation collected from pathway and interaction resources:
- Cebpb (CCAAT/enhancer-binding protein beta) induces transcription of [this gene product] [ExTRI, HTRI, HTRIdb, DoRothEA confidence D; PMID 18555208]
- E2f4 regulates transcription of [this gene product] [HTRIdb; PMID 17531812]
- Nr1h4 induces transcription of [this gene product] [ExTRI, NTNU.Curated; PMID 24007921]
- Q6MG87 induces transcription of [this gene product] [GEREDB, TRRUST, DoRothEA confidence D; PMID 17786630]
- Yy1 induces transcription of [this gene product] [TRRUST, DoRothEA confidence D; PMID 17786630]
- Binding partners, no direction known: A0A0G2K331 [HINT, IntAct; PMID 25910212, 31515488]

Target: Fmo3
Identifier: A0A0G2JSI0